Regulon: Araha.7659s0001 targets
Species: Arabidopsis halleri
Database: PlantRegMap
Method: promoter scan with the factor's binding motif, no further support

Genes with the motif in their promoter (131):
Araha.1061s0010, Araha.31545s0001, Araha.28039s0004, Araha.1807s0002, Araha.30133s0003, Araha.6022s0010, Araha.12375s0001, Araha.26186s0001, Araha.0146s0001, Araha.9743s0003, Araha.30886s0002, Araha.16804s0006, Araha.14705s0003, Araha.23046s0002, Araha.2699s0015, Araha.0129s0004, Araha.13532s0003, Araha.12397s0002, Araha.12397s0003, Araha.24237s0001, Araha.11024s0002, Araha.13375s0001, Araha.5534s0009, Araha.44418s0001, Araha.24747s0001,
Araha.10539s0005, Araha.1976s0005, Araha.21743s0001, Araha.11116s0002, Araha.2756s0001, Araha.4619s0003, Araha.35014s0001, Araha.0188s0001, Araha.15719s0005, Araha.6467s0009, Araha.2633s0002, Araha.49879s0006, Araha.41843s0002, Araha.26259s0001, Araha.1252s0019, Araha.9118s0013, Araha.38491s0001, Araha.3597s0013, Araha.0363s0008, Araha.21986s0002, Araha.3691s0002, Araha.10136s0004, Araha.6226s0001, Araha.30828s0011, Araha.6997s0001,
Araha.63942s0002, Araha.3969s0001, Araha.28287s0001, Araha.18278s0009, Araha.1682s0009, Araha.11581s0001, Araha.5541s0004, Araha.6740s0006, Araha.1062s0008, Araha.67487s0001, Araha.0364s0001, Araha.2112s0004, Araha.5421s0009, Araha.11084s0001, Araha.5777s0006, Araha.6699s0012, Araha.19794s0003, Araha.2782s0004, Araha.7837s0001, Araha.58822s0002, Araha.24677s0005, Araha.72358s0001, Araha.16874s0002, Araha.4619s0002, Araha.0892s0003,
Araha.1433s0003, Araha.6542s0013, Araha.11756s0271, Araha.1971s0013, Araha.14256s0001, Araha.9505s0001, Araha.38372s0003, Araha.5185s0002, Araha.9394s0002, Araha.12450s0003, Araha.10517s0001, Araha.1786s0006, Araha.16790s0001, Araha.10294s0003, Araha.6257s0014, Araha.1277s0004, Araha.12821s0002, Araha.24336s0001, Araha.6396s0009, Araha.8063s0003, Araha.0293s0006, Araha.37337s0003, Araha.7995s0002, Araha.0898s0006, Araha.23046s0008,
Araha.48580s0001, Araha.28616s0001, Araha.5597s0005, Araha.2687s0001, Araha.0368s0006, Araha.6262s0009, Araha.7562s0013, Araha.8306s0021, Araha.14782s0005, Araha.8526s0004, Araha.58389s0001, Araha.11372s0005, Araha.2310s0014, Araha.19205s0001, Araha.0129s0003, Araha.24867s0012, Araha.18545s0007, Araha.27704s0006, Araha.25896s0003, Araha.53195s0001, Araha.8092s0001, Araha.34602s0001, Araha.30530s0002, Araha.9197s0002, Araha.0898s0005,
Araha.10896s0006, Araha.13660s0003, Araha.11756s0087, Araha.25182s0002, Araha.6467s0008, Araha.15353s0003
